# Sp_041970_tsis targets

Organism: Spinacia oleracea
Source: PlantRegMap
Method: promoter scan with the factor's binding motif, no further support

Genes with the motif in their promoter (152):
Sp_001250_wynz, Sp_005010_juiz, Sp_005190_kkjm, Sp_005331z222, Sp_010181z531, Sp_013970_qrte, Sp_015700_mrsu, Sp_016361z738, Sp_017220_zcfr, Sp_017890_rpto, Sp_022830_nnqf, Sp_023121z911, Sp_024350_asxx, Sp_029680_iiwz, Sp_031840_nuwq, Sp_032460_cjhx, Sp_033980_foju, Sp_034161z1274, Sp_036070_rcaw, Sp_045340_dozk, Sp_050560_autg, Sp_050710_kezc, Sp_055130_psip, Sp_060000_fmpf, Sp_062400_rdxo,
Sp_062630_ytnn, Sp_064150_yknx, Sp_065190_acgo, Sp_065450_ggpy, Sp_067550_ifda, Sp_071810_yfqt, Sp_075270_oqxn, Sp_076400_hpdn, Sp_076530_dxwz, Sp_077780_zxnk, Sp_078480_sqed, Sp_080480_edmo, Sp_083461z2944, Sp_083461z2974, Sp_084000_qskw, Sp_086000_gtce, Sp_086901z3084, Sp_095630_rhjq, Sp_107040_oonn, Sp_109551z4075, Sp_111021z4159, Sp_115190_jhqh, Sp_118360_maru, Sp_119060_smfy, Sp_119180_scan,
Sp_126590_gogi, Sp_138400_atpm, Sp_141560_jqph, Sp_144150_azgi, Sp_144561z5595, Sp_145300_pduz, Sp_146260_uxnz, Sp_146810_zkhi, Sp_152610_eeai, Sp_152860_ayqs, Sp_153921z6083, Sp_154841z6133, Sp_155521z6203, Sp_157350_hukt, Sp_158430_sxto, Sp_159941z6569, Sp_163811z6794, Sp_164281z6891, Sp_164291z6915, Sp_164301z6958, Sp_164301z6959, Sp_164781z7022, Sp_164801z7043, Sp_165851z7203, Sp_168510_aewm,
Sp_171651z7635, Sp_171651z7638, Sp_171651z7651, Sp_171651z7652, Sp_171690_nomz, Sp_173130_ryow, Sp_174021z7836, Sp_180171z8282, Sp_180490_axtw, Sp_180671z8360, Sp_180780_cswd, Sp_182081z8500, Sp_187071z9119, Sp_187951z9201, Sp_188050_cydp, Sp_188501z9270, Sp_189731z9503, Sp_190530_yhwc, Sp_192471z9863, Sp_192471z9880, Sp_192471z9881, Sp_192471z9883, Sp_193720_qiif, Sp_194801z10139, Sp_195501z10208,
Sp_195641z10269, Sp_195650_karm, Sp_197541z10543, Sp_198051z10618, Sp_199601z10913, Sp_200600_opte, Sp_202921z11307, Sp_202921z11308, Sp_202921z11360, Sp_202921z11378, Sp_203051z11482, Sp_203280_xfcj, Sp_203751z11621, Sp_204541z11787, Sp_207481z12173, Sp_207660_ozea, Sp_207811z12257, Sp_207821z12405, Sp_208031z12574, Sp_208031z12579, Sp_208041z12659, Sp_208151z12964, Sp_208211z13217, Sp_208231z13424, Sp_208231z13458,
Sp_208241z13463, Sp_208351z13759, Sp_208391z13858, Sp_208391z13859, Sp_208661z14674, Sp_208661z14675, Sp_208741z14834, Sp_208851z15267, Sp_208871z15303, Sp_208951z15437, Sp_208951z15475, Sp_208971z15526, Sp_209431z16241, Sp_209581z16337, Sp_209671z16463, Sp_209760_fmsx, Sp_210691z17247, Sp_210951z17323, Sp_211051z17374, Sp_211991z17799, Sp_212141z17846, Sp_212160_zywx, Sp_212581z18023, Sp_212801z18066, Sp_212801z18067,
Sp_213620_fnyw, Sp_215900_jhau
